Haecon_GEMv08 (haecon-GEM): Bile acid biosynthesis (part 2 of 2)
Organism: Haemonchus contortus
215 reactions and 53 genes.

- glycodeoxycholate + PAPS -> H+ + PAP + Glycodeoxycholic acid 3-sulfate in the cytosol. Glycodeoxycholic acid sulfotransferase, encoded by V3C99_016452. PMID 16949895, 19131563, 25210150.
- 2 H+ + lithocholate + NADPH + O2 -> H2O + hyodeoxycholate + NADP+ in the cytosol. lithocholate,[reduced NADPH---hemoprotein reductase]:oxygen oxidoreductase (6alpha-hydroxylating), encoded by V3C99_014759 or V3C99_014761.
- hyodeoxycholate + UDP-glucuronate -> H+ + UDP + Hyodeoxycholic acid-24glucuronide, HDCA-24G in the cytosol. UDP-Glucuronosyltransferase (UGT) cytosolic (hyodeoxycholic acid), encoded by V3C99_007540. PMID 10529008, 8244999, 21995321, 23756265.
- hyodeoxycholate + UDP-glucuronate -> H+ + UDP + Hyodeoxycholic acid-6glucuronide, HDCA-6G in the cytosol. UDP-Glucuronosyltransferase (UGT) cytosolic (hyodeoxycholic acid), encoded by V3C99_007540. PMID 10529008, 8244999, 23756265.
- ATP + CoA + hyodeoxycholate -> AMP + H+ + PPi + hyodeoxycholoyl-CoA in the cytosol. MAR10121, no gene assigned.
- H2O + hyodeoxycholoyl-CoA -> CoA + hyodeoxycholate in the cytosol. MAR10122, no gene assigned.
- taurine + hyodeoxycholoyl-CoA -> CoA + H+ + tauro-hyodeoxycholic acid in the cytosol. MAR10123, no gene assigned.
- glycine + hyodeoxycholoyl-CoA -> CoA + H+ + glycohyodeoxycholic acid in the cytosol. MAR10124, no gene assigned.
- cysteine + O2 -> 3-sulfinoalanine + 2 H+ in the cytosol. L-Cysteine:oxygen oxidoreductase, encoded by V3C99_012636. PMID 7524679.
- 3-sulfinoalanine + 2 H+ -> CO2 + hypotaurine in the cytosol. 3-sulfino-L-alanine carboxy-lyase, encoded by V3C99_002357. PMID 1516767, 6128735, 6956856.
- 2 hypotaurine + O2 -> 2 taurine in the cytosol. MAR08759, no gene assigned. Closed in the default model.
- H+ + NADH + taurine -> H2O + hypotaurine + NAD+ in the cytosol. hypotaurine:NAD+ oxidoreductase, no gene assigned. PMID 13979247, 16680556, 7295801. Closed in the default model.
- taurine + alpha-muricholoyl-CoA -> CoA + H+ + tauro-alpha-muricholic acid in the cytosol. MAR10093, no gene assigned. PMID 12810727, 6884990.
- taurine + beta-muricholoyl-CoA -> CoA + H+ + tauro-beta-muricholic acid in the cytosol. MAR10096, no gene assigned. PMID 12810727, 6884990.
- taurine + omega-muricholoyl-CoA -> CoA + H+ + tauro-omega-muricholic acid in the cytosol. MAR10099, no gene assigned. PMID 12810727, 6884990.
- taurine + hyocholoyl-CoA -> CoA + H+ + taurohyocholic acid in the cytosol. MAR10107, no gene assigned. PMID 12810727, 6884990.
- taurine + dehydrocholoyl-CoA -> CoA + H+ + taurodehydrocholic acid in the cytosol. MAR10113, no gene assigned. PMID 12810727, 6884990.
- taurine + ursodeoxycholoyl-CoA -> CoA + tauroursodeoxycholate in the cytosol. MAR10130, no gene assigned.
- ATP [cytosol] + H2O [cytosol] + tauroursodeoxycholate [cytosol] -> ADP [cytosol] + H+ [cytosol] + Pi [cytosol] + tauroursodeoxycholate [extracellular]. Transport of Bile Acid, Tauroursodeoxycholate, Active Transport, encoded by V3C99_010198 or V3C99_017265 or V3C99_019165. PMID 19498215.
- PAPS + tauroursodeoxycholate -> H+ + PAP + Tauroursodeoxycholic acid 3-sulfate in the cytosol. Tauroursodeoxycholic acid sulfotransferase, encoded by V3C99_016452. PMID 16949895, 19131563, 25210150.
- ATP + lithocholate + taurine -> AMP + H+ + PPi + taurolithocholate in the cytosol. MAR01841, encoded by V3C99_017659. PMID 11980911.
- chenodeoxycholoyl-CoA + taurine -> CoA + taurochenodeoxycholate in the cytosol. 3alpha,7alpha-dihydroxy-5beta-cholanoyl-CoA:taurine N-choloyltransferase, encoded by V3C99_017659. PMID 12810727, 6884990.
- NADPH + O2 + taurochenodeoxycholate -> H2O + NADP+ + Taurohyocholic acid; N-(3alpha,6alpha,7alpha-Trihydroxy-5beta-cholan-24-oyl)taurine in the cytosol. Taurochenodeoxycholic acid 6alpha-hydroxylase, encoded by V3C99_014759 or V3C99_014761. PMID 10216279, 17263554.
- PAPS + taurochenodeoxycholate -> H+ + PAP + Taurochenodeoxycholic acid 3-sulfate in the cytosol. Taurochenodeoxycholic acid sulfotransferase, encoded by V3C99_016452. PMID 16949895, 19131563, 25210150.
- CoA + H+ + taurodeoxycholate <-> deoxycholoyl-CoA + taurine in the cytosol. MAR01835, encoded by V3C99_017659. PMID 11980911, 10884298.
- deoxycholoyl-CoA + glycine -> CoA + glycodeoxycholate in the cytosol. MAR10069, no gene assigned.
- choloyl-CoA + taurine -> CoA + taurocholate in the cytosol. Choloyl-CoA:glycine N-choloyltransferase, encoded by V3C99_017659. PMID 10884298, 12239217, 12543708, 15026425, 3741411, 6884990.
- PAPS + taurocholate -> H+ + PAP + Taurocholic acid 3-sulfate in the cytosol. Taurocholic acid sulfotransferase, encoded by V3C99_016452. PMID 16949895, 19131563, 25210150.
- taurine + Ursodeoxycholyl Coenzyme A -> CoA + tauroursodeoxycholate in the cytosol. Formation of Tauroursodeoxycholate, encoded by V3C99_017659. PMID 11344576, 6631218.
- 2 3-sulfinoalanine + 2 H+ + O2 -> 2 L-cysteate in the cytosol. MAR08063, no gene assigned.
- H+ + L-cysteate -> CO2 + taurine in the cytosol. 3-sulfo-L-alanine carboxy-lyase (taurine-forming), encoded by V3C99_002357.
- cysteamine + O2 -> H+ + hypotaurine in the cytosol. Cysteamine:oxygen oxidoreductase, encoded by V3C99_016260. PMID 17153586, 17581819, 3657558.
- 2 3-sulfinoalanine + 2 H+ + O2 -> 2 L-cysteate in the mitochondria. MAR08064, no gene assigned.
- 25(R)DHCA-CoA + 0.5 O2 -> 3alpha,7alpha-dihydroxy-5beta-cholest-24-enoyl-CoA + H2O in the peroxisome. Alpha-Methylacyl Coenzyme A Racemase (Reductase), encoded by V3C99_007607.
- 25(R)DHCA-CoA + 0.5 O2 -> H2O + 3alpha,7alpha-dihydroxy-5beta-cholest-24-enoyl-CoA in the endoplasmic reticulum. Alpha-Methylacyl Coenzyme A Racemase (Reductase), encoded by V3C99_007607.
- 25(R)THCA-CoA -> 25(S)THCA-CoA in the endoplasmic reticulum. Alpha-Methylacyl Coenzyme A Racemase, encoded by V3C99_007607.
- NAD+ + 7alpha-hydroxycholesterol <-> 7alpha-hydroxycholest-4-en-3-one + H+ + NADH in the cytosol. Steroid Delta-Isomerase, no gene assigned. PMID 10599696, 11067870, 11454857, 1401999.
- 7alpha-hydroxycholest-4-en-3-one + H+ + NADPH -> 7alpha-hydroxy-5beta-cholestan-3-one + NADP+ in the cytosol. 7alpha-Hydroxy-5beta-cholestan-3-one:NADP+ delta4-oxidoreductase, encoded by V3C99_000626. PMID 7508385.
- 7alpha-hydroxy-5beta-cholestan-3-one + H+ + NADPH -> 5beta-cholestane-3alpha,7alpha-diol + NADP+ in the cytosol. 3alpha,7alpha-Dihydroxy-5beta-cholestane:NADP+ oxidoreductase (B-specific), encoded by V3C99_000626. PMID 1554355, 1591235, 3459552.
- 5beta-cholestane-3alpha,7alpha-diol + H+ + NADPH + O2 -> 5beta-cholestane-3alpha,7alpha,26-triol + H2O + NADP+ in the cytosol. MAR01681, encoded by V3C99_012602. PMID 1708392, 2019602, 9660774.
- 5beta-cholestane-3alpha,7alpha-diol + H+ + NADPH + O2 -> H2O + NADP+ + 5beta-cholestane-3alpha,7alpha,27-triol in the cytosol. MAR02935, no gene assigned. PMID 11454857.
- NAD+ + 5beta-cholestane-3alpha,7alpha,27-triol <-> 3alpha,7alpha-dihydroxy-5beta-cholestan-26-al + H+ + NADH in the cytosol. MAR02883, no gene assigned. PMID 9660774.
- 3alpha,7alpha-dihydroxy-5beta-cholestan-26-al + H2O + NAD+ <-> 3alpha,7alpha-dihydroxy-5beta-cholestanate + 2 H+ + NADH in the cytosol. 3alpha,7alpha-Dihydroxy-5beta-cholestan-26-al:NAD+ oxidoreductase, encoded by V3C99_000187 or V3C99_001712 or V3C99_013685 or V3C99_013686 or V3C99_016653. PMID 11182138, 8155713, 9538213.
- 3alpha,7alpha-dihydroxy-5beta-cholestan-26-al + H2O + NADP+ <-> 3alpha,7alpha-dihydroxy-5beta-cholestanate + 2 H+ + NADPH in the cytosol. MAR02889, no gene assigned. PMID 9660774.
- 7alpha-hydroxy-5beta-cholestan-3-one + H+ + NADH -> 5beta-cholestane-3alpha,7alpha-diol + NAD+ in the cytosol. 3alpha,7alpha-Dihydroxy-5beta-cholestane:NAD+ oxidoreductase (B-specific), encoded by V3C99_000626. PMID 1554355, 1591235, 3459552.
- 5beta-cholestane-3alpha,7alpha-diol + 2 NADP+ <-> 2 H+ + 2 NADPH + 7alpha-hydroxycholest-4-en-3-one in the mitochondria. 3Alpha-Hydroxysteroid 3-Dehydrogenase (Si-Specific), no gene assigned. PMID 11454857.
- 26-hydroxycholesterol + NAD+ <-> H+ + NADH + 7alpha-hydroxycholest-4-en-3-one in the mitochondria. MAR03259, no gene assigned.
- 26-hydroxycholesterol + NADP+ <-> H+ + NADPH + 3beta-hydroxy-5-cholestenal in the cytosol. MAR02936, no gene assigned. PMID 9660774.
- H2O + NADP+ + 3beta-hydroxy-5-cholestenal <-> 2 H+ + NADPH + 3beta-hydroxy-5-cholestene-27-oate in the cytosol. MAR02939, no gene assigned. PMID 9660774.
- H+ + NADPH + O2 + 3beta-hydroxy-5-cholestene-27-oate -> H2O + NADP+ + 3beta,7alpha-dihydroxy-5-cholestenoate in the cytosol. MAR02937, no gene assigned. PMID 9660774.
- 25(R)DHCA-CoA + CoA + O2 -> chenodeoxycholoyl-CoA + H2O + propanoyl-CoA in the cytosol. Propionyl Coenzyme A C2-Trimethyltridecanoyltransferase, no gene assigned. PMID 10706581.
- chenodeoxycholoyl-CoA + H2O -> chenodiol + CoA + H+ in the cytosol. chenodeoxycholoyl-CoA hydrolase, encoded by V3C99_017659. PMID 11673457, 11454857, 10944470, 10817395.
- chenodiol + PAPS -> H+ + PAP + sulfochenodeoxycholate in the cytosol. MAR01729, encoded by V3C99_016452. PMID 19131563, 16949895.
- H2O + sulfochenodeoxycholate -> chenodiol + H+ + sulfate in the cytosol. MAR01730, encoded by V3C99_011419 or V3C99_014604 or V3C99_014609. PMID 1606923, 10049998.
- chenodiol + H+ + NADPH + O2 -> 2 H2O + NADP+ + 7-Ketolithocholate in the cytosol. Formation of 7-Ketolithocholate, no gene assigned. PMID 11344576, 6631218.
- H+ + NADPH + 7-Ketolithocholate -> NADP+ + ursodeoxycholate in the cytosol. Formation of Ursodeoxycholate, no gene assigned. PMID 11344576, 6631218.
- ATP + CoA + ursodeoxycholate -> AMP + PPi + Ursodeoxycholyl Coenzyme A in the cytosol. Formation of Ursodeoxycholyl Coa, no gene assigned. PMID 11344576, 6631218.
- glycine + Ursodeoxycholyl Coenzyme A -> CoA + glycoursodeoxycholate in the cytosol. Formation of Glycoursodeoxycholate, encoded by V3C99_017659. PMID 11344576, 6631218.
- ATP [cytosol] + glycoursodeoxycholate [cytosol] + H2O [cytosol] -> ADP [cytosol] + glycoursodeoxycholate [extracellular] + H+ [cytosol] + Pi [cytosol]. Transport of Bile Acid, Glycoursodeoxycholate, Active Transport, encoded by V3C99_010198 or V3C99_017265 or V3C99_019165. PMID 19498215.
- glycoursodeoxycholate + PAPS -> H+ + PAP + Glycoursodeoxycholic acid 3-sulfate in the cytosol. Glycoursodeoxycholic acid sulfotransferase, encoded by V3C99_016452. PMID 16949895, 19131563, 25210150.
- PAPS + ursodeoxycholate -> H+ + PAP + Ursodeoxycholic acid 3-sulfate in the cytosol. Ursodeoxycholic acid sulfotransferase, encoded by V3C99_016452. PMID 16949895, 19131563, 25210150.
- ATP + CoA + ursodeoxycholate -> AMP + PPi + ursodeoxycholoyl-CoA in the cytosol. MAR10128, no gene assigned.
- H2O + ursodeoxycholoyl-CoA -> CoA + H+ + ursodeoxycholate in the cytosol. MAR10129, no gene assigned.
- glycine + ursodeoxycholoyl-CoA -> CoA + glycoursodeoxycholate in the cytosol. MAR10131, no gene assigned.
- chenodiol + H+ + NADPH + O2 -> 2 H2O + NADP+ + 3-Dehydrochenodeoxychollyc acid; 7oxo-3alpha-hydroxy-5beta-cholan-24-oic acid in the cytosol. 3-dehydro-chenodehydroxycholic acid formation, encoded by V3C99_014759 or V3C99_014761. PMID 15708356, 17263554.
- chenodiol + UDP-glucuronate -> UDP + Chenodeoxycholic acid-24glucuronide, CDCA-24G in the cytosol. UDP-Glucuronosyltransferase (UGT) cytosolic (chenodeoxycholic acid), encoded by V3C99_007540. PMID 17058234, 23756265, 25210150.
- chenodiol + UDP-glucuronate -> UDP + Chenodeoxycholic acid-3glucuronide, CDCA-3G in the cytosol. UDP-Glucuronosyltransferase (UGT) cytosolic (chenodeoxycholic acid), encoded by V3C99_007540. PMID 17058234, 23756265, 25210150, 16749861, 10529008.
- chenodiol + H+ + NADPH + O2 -> H2O + NADP+ + Hyocholic acid; gamma-Muricholate in the cytosol. Chenodeoxycholic acid 6alpha-hydroxylase, encoded by V3C99_014759 or V3C99_014761. PMID 10216279, 17263554.
- UDP-glucuronate + Hyocholic acid; gamma-Muricholate -> UDP + Hyocholic acid-24glucuronide, HCA-24G in the cytosol. UDP-Glucuronosyltransferase (UGT) cytosolic (hyocholic acid), encoded by V3C99_007540. PMID 10529008, 8244999, 21995321, 23756265.
- UDP-glucuronate + Hyocholic acid; gamma-Muricholate -> UDP + Hyocholic acid-6glucuronide, HCA-6G in the cytosol. UDP-Glucuronosyltransferase (UGT) cytosolic (hyocholic acid), encoded by V3C99_007540. PMID 10529008, 8244999, 23756265.
- chenodeoxycholoyl-CoA + glycine -> CoA + glycochenodeoxycholate in the cytosol. 3alpha,7alpha-dihydroxy-5beta-cholanoyl-CoA:glycine N-choloyltransferase, encoded by V3C99_017659. PMID 12810727, 6884990.
- glycochenodeoxycholate + PAPS -> H+ + PAP + Glycochenodeoxycholic acid 3-sulfate in the cytosol. Glycochenodeoxycholic acid sulfotransferase, encoded by V3C99_016452. PMID 16949895, 19131563, 25210150.
- CoA + O2 + 25(R)DHCA-CoA <-> H2O + propanoyl-CoA + chenodeoxycholoyl-CoA in the mitochondria. Propionyl Coenzyme A C2-Trimethyltridecanoyltransferase, encoded by V3C99_013429. PMID 10706581.
- H2O + chenodeoxycholoyl-CoA <-> CoA + H+ + chenodiol in the mitochondria. Palmitoyl Coenzyme A Hydrolase, encoded by V3C99_017659. PMID 10817395, 10944470, 11454857, 11673457.
- H2O + propanoyl-CoA -> CoA + H+ + propanoate in the mitochondria. MAR03799, encoded by V3C99_017659. PMID 11013297.
- 25(R)DHCA-CoA + CoA + O2 -> chenodeoxycholoyl-CoA + H2O + propanoyl-CoA in the peroxisome. Propionyl Coenzyme A C2-Trimethyltridecanoyltransferase, encoded by V3C99_013429. PMID 10706581.
- NADP+ + 5beta-cholestane-3alpha,7alpha,12alpha,24s,25-pentol <-> H+ + NADPH + 3alpha,7alpha,12alpha,25-tetrahydroxy-5beta-cholestane-24-one in the cytosol. MAR03217, no gene assigned. PMID 10706592, 9931427.
- 3alpha,7alpha,12alpha-trihydroxy-5beta-cholestanate + 2 H+ + NADH <-> H2O + NAD+ + 3alpha,7alpha,12alpha-trihydroxy-5beta-cholestan-27-al in the endoplasmic reticulum. Aldehyde Dehydrogenase (NAD+), encoded by V3C99_016653. PMID 1591235.
- 3alpha,12alpha-dihydroxy-5beta-cholanate + H+ + NADPH + O2 -> 2 H2O + NADP+ + 3-dehydro-Deoxycholate in the cytosol. 3-dehydro-deoxycholic acid formation, encoded by V3C99_014759 or V3C99_014761. PMID 15708356, 17263554.
- H+ + lithocholate + NADPH + O2 -> 2 H2O + NADP+ + 3-dehydro-Lithocholate in the cytosol. 3-dehydro-lithocholic acid formation, encoded by V3C99_014759 or V3C99_014761. PMID 15708356, 17263554.
- cholate + UDP-glucuronate -> UDP + Cholic acid-24glucuronide, CA-24G in the endoplasmic reticulum. UDP-Glucuronosyltransferase (UGT) (cholic acid), encoded by V3C99_007540. PMID 10529008, 8244999, 21995321, 23756265.
- chenodiol + UDP-glucuronate -> UDP + Chenodeoxycholic acid-24glucuronide, CDCA-24G in the endoplasmic reticulum. UDP-Glucuronosyltransferase (UGT) (chenodeoxycholic acid), encoded by V3C99_007540. PMID 17058234, 23756265, 25210150.
- chenodiol + UDP-glucuronate -> UDP + Chenodeoxycholic acid-3glucuronide, CDCA-3G in the endoplasmic reticulum. UDP-Glucuronosyltransferase (UGT) ER (chenodeoxycholic acid), encoded by V3C99_007540. PMID 17058234, 23756265, 25210150, 16749861, 10529008.
- 3alpha,12alpha-dihydroxy-5beta-cholanate + UDP-glucuronate -> UDP + Deoxycholic acid-24glucuronide, CDA-24G in the cytosol. UDP-Glucuronosyltransferase (UGT) cytosolic (deoxycholic acid), encoded by V3C99_007540. PMID 23756265, 21995321.
- 3alpha,12alpha-dihydroxy-5beta-cholanate + UDP-glucuronate -> UDP + Deoxycholic acid-24glucuronide, CDA-24G in the endoplasmic reticulum. UDP-Glucuronosyltransferase (UGT) ER (deoxycholic acid), encoded by V3C99_007540. PMID 23756265, 21995321.
- 3alpha,12alpha-dihydroxy-5beta-cholanate + UDP-glucuronate -> UDP + Deoxycholic acid-3glucuronide, CDA-3G in the cytosol. UDP-Glucuronosyltransferase (UGT) cytosolic (deoxycholic acid), encoded by V3C99_007540. PMID 23756265, 21995321.
- 3alpha,12alpha-dihydroxy-5beta-cholanate + UDP-glucuronate -> UDP + Deoxycholic acid-3glucuronide, CDA-3G in the endoplasmic reticulum. UDP-Glucuronosyltransferase (UGT) ER (deoxycholic acid), encoded by V3C99_007540. PMID 23756265, 21995321.
- 3alpha,12alpha-dihydroxy-5beta-cholanate + PAPS -> H+ + PAP + Deoxycholic acid 3-sulfate in the cytosol. Deoxycholic acid sulfotransferase, encoded by V3C99_016452. PMID 16949895, 19131563, 25210150.
- UDP-glucuronate + Hyocholic acid; gamma-Muricholate -> UDP + Hyocholic acid-24glucuronide, HCA-24G in the endoplasmic reticulum. UDP-Glucuronosyltransferase (UGT) (hyocholic acid), encoded by V3C99_007540. PMID 10529008, 8244999, 21995321, 23756265.
- UDP-glucuronate + Hyocholic acid; gamma-Muricholate -> UDP + Hyocholic acid-6glucuronide, HCA-6G in the endoplasmic reticulum. UDP-Glucuronosyltransferase (UGT) ER (hyocholic acid), encoded by V3C99_007540. PMID 10529008, 8244999, 23756265.
- UDP-glucuronate + hyodeoxycholate -> H+ + UDP + Hyodeoxycholic acid-24glucuronide, HDCA-24G in the endoplasmic reticulum. UDP-Glucuronosyltransferase (UGT) (hyodeoxycholic acid), encoded by V3C99_007540. PMID 10529008, 8244999, 21995321, 23756265.
- UDP-glucuronate + hyodeoxycholate -> H+ + UDP + Hyodeoxycholic acid-6glucuronide, HDCA-6G in the endoplasmic reticulum. UDP-Glucuronosyltransferase (UGT) ER (hyodeoxycholic acid), encoded by V3C99_007540. PMID 10529008, 8244999, 23756265.
- lithocholate + UDP-glucuronate -> UDP + Lithocholic acid-24glucuronide, CDCA-24G in the cytosol. UDP-Glucuronosyltransferase (UGT) cytosolic (lithocholic acid), encoded by V3C99_007540. PMID 17058234, 23756265, 25210150.
- lithocholate + UDP-glucuronate -> UDP + Lithocholic acid-24glucuronide, CDCA-24G in the endoplasmic reticulum. UDP-Glucuronosyltransferase (UGT) ER (lithocholic acid), encoded by V3C99_007540. PMID 17058234, 23756265, 25210150.
- lithocholate + UDP-glucuronate -> UDP + Lithocholic acid-3glucuronide, CDCA-3G in the cytosol. UDP-Glucuronosyltransferase (UGT) cytosolic (lithocholic acid), encoded by V3C99_007540. PMID 17058234, 23756265, 25210150, 16749861, 10529008, 21995321.
- lithocholate + UDP-glucuronate -> UDP + Lithocholic acid-3glucuronide, CDCA-3G in the endoplasmic reticulum. UDP-Glucuronosyltransferase (UGT) ER (lithocholic acid), encoded by V3C99_007540. PMID 17058234, 23756265, 25210150, 16749861, 10529008, 21995321.
- lithocholate + PAPS -> H+ + PAP + Lithocholic acid 3-sulfate in the cytosol. Lithocholic acid sulfotransferase, encoded by V3C99_016452. PMID 16949895, 19131563, 25210150.
- PAPS + taurodeoxycholate -> H+ + PAP + Taurodeoxycholic acid 3-sulfate in the cytosol. Taurodeoxycholic acid sulfotransferase, encoded by V3C99_016452. PMID 16949895, 19131563, 25210150.
- choloyl-CoA + glycine -> CoA + glycocholate in the cytosol. Choloyl-CoA:glycine N-choloyltransferase, encoded by V3C99_017659. PMID 10884298, 12239217, 12543708, 15026425, 3741411, 6884990.
- glycocholate + PAPS -> H+ + PAP + Glycocholic acid 3-sulfate in the cytosol. Glycocholic acid sulfotransferase, encoded by V3C99_016452. PMID 16949895, 19131563, 25210150.
- ATP + glycine + lithocholate -> AMP + H+ + PPi + glycolithocholate in the peroxisome. MAR01845, encoded by V3C99_017659. PMID 11980911.
- ATP + glycine + lithocholate -> AMP + glycolithocholate + H+ + PPi in the cytosol. MAR01844, encoded by V3C99_017659. PMID 11980911.
- glycolithocholate + PAPS -> H+ + PAP + sulfoglycolithocholate in the cytosol. MAR01846, encoded by V3C99_016452.
- CoA + H+ + taurodeoxycholate <-> deoxycholoyl-CoA + taurine in the peroxisome. MAR01837, encoded by V3C99_017659. PMID 11980911, 10884298.
- ATP + lithocholate + taurine -> AMP + H+ + PPi + taurolithocholate in the peroxisome. MAR01842, encoded by V3C99_017659. PMID 11980911.
- ATP + CoA + alpha-muricholic acid -> AMP + PPi + alpha-muricholoyl-CoA in the cytosol. MAR10080, no gene assigned. PMID 17404808, 19498215.
- H2O + alpha-muricholoyl-CoA -> CoA + H+ + alpha-muricholic acid in the cytosol. MAR10092, no gene assigned. PMID 12810727, 6884990.
- ATP + CoA + beta-muricholic acid -> AMP + PPi + beta-muricholoyl-CoA in the cytosol. MAR10094, no gene assigned. PMID 12810727, 6884990.
- H2O + beta-muricholoyl-CoA -> CoA + H+ + beta-muricholic acid in the cytosol. MAR10095, no gene assigned. PMID 12810727, 6884990.
- ATP + CoA + omega-muricholic acid -> AMP + PPi + omega-muricholoyl-CoA in the cytosol. MAR10097, no gene assigned. PMID 12810727, 6884990.
- H2O + omega-muricholoyl-CoA -> CoA + H+ + omega-muricholic acid in the cytosol. MAR10098, no gene assigned. PMID 12810727, 6884990.
- ATP + CoA + hyocholic acid -> AMP + PPi + hyocholoyl-CoA in the cytosol. MAR10105, no gene assigned. PMID 12810727, 6884990.
- H2O + hyocholoyl-CoA -> CoA + H+ + hyocholic acid in the cytosol. MAR10106, no gene assigned. PMID 12810727, 6884990.
- glycine + hyocholoyl-CoA -> CoA + H+ + glycohyocholic acid in the cytosol. MAR10108, no gene assigned. PMID 12810727, 6884990.
- ATP + CoA + dehydrocholic acid -> AMP + PPi + dehydrocholoyl-CoA in the cytosol. MAR10111, no gene assigned. PMID 12810727, 6884990.
- H2O + dehydrocholoyl-CoA -> CoA + H+ + dehydrocholic acid in the cytosol. MAR10112, no gene assigned. PMID 12810727, 6884990.
- glycine + dehydrocholoyl-CoA -> CoA + H+ + glycodehydrocholic acid in the cytosol. MAR10114, no gene assigned. PMID 12810727, 6884990.